# Folate transport and metabolism - Candidatus Enterovibrio altilux
KEGG pathway elux04981
Organism: Candidatus Enterovibrio altilux (Prokaryotes > Bacteria > other Gammaproteobacteria > Enterovibrio)
The steps and any description are KEGG's general ones. This genome's genes are matched to them by orthology.
Class: Organismal Systems > Digestive system

## Genes
  BTN50_1189: Dihydrofolate reductase [K00287; EC 1.5.1.3]
  BTN50_2018: Serine hydroxymethyltransferase [K00600; EC 2.1.2.1]
  BTN50_1181: Thymidylate synthase [K00560; EC 2.1.1.45]
